Biosynthesis of various alkaloids - Pseudomonas oryzihabitans PRS08-11306
KEGG pathway ppsl00996
Organism: Pseudomonas oryzihabitans PRS08-11306 (Prokaryotes > Bacteria > other Gammaproteobacteria > Pseudomonas)
The steps and any description are KEGG's general ones. This genome's genes are matched to them by orthology.
Class: Metabolism > Biosynthesis of other secondary metabolites

Reactions
  Feruloyl-CoA => 4-Hydroxy-3-methoxyphenyl-beta-hydroxypropanoyl-CoA. Feruloyl-CoA + H2O <=> 4-Hydroxy-3-methoxyphenyl-beta-hydroxypropanoyl-CoA (R05772, EC 4.1.2.61). Catalysed by feruloyl-CoA hydratase/lyase: BJP27_22590.
  4-Hydroxy-3-methoxyphenyl-beta-hydroxypropanoyl-CoA <=> 4-Hydroxy-3-methoxy-benzaldehyde + Acetyl-CoA (R05773, EC 4.1.2.61). Catalysed by feruloyl-CoA hydratase/lyase: BJP27_22590.
